Pyridoxal 5'-phosphate salvage in Vibrio scophthalmi

Class: Cofactor metabolism. Proteins placed by automatic annotation (unreviewed entries).

Sub-pathway: pyridoxal 5'-phosphate from pyridoxine 5'-phosphate
Step 1 of 1: pyridoxal 5'-phosphate synthase (EC 1.4.3.5). Genes: pdxH (VSVS05_04158, A0A1C7FIP4)
  pyridoxine 5'-phosphate + O2 = pyridoxal 5'-phosphate + H2O2 [RHEA:15149]
  pyridoxamine 5'-phosphate + O2 + H2O = pyridoxal 5'-phosphate + H2O2 + NH4(+) [RHEA:15817]
